# DNA replication - Petrimonas mucosa
KEGG pathway pmuc03030
Organism: Petrimonas mucosa (Prokaryotes > Bacteria > Bacteroidota > Petrimonas)
Projected from a reference pathway through KEGG orthologs, so not all of it need apply to this organism.
Class: Genetic Information Processing > Replication and repair

A complex network of interacting proteins and enzymes is required for DNA replication. Generally, DNA replication follows a multistep enzymatic pathway. At the DNA replication fork, a DNA helicase (DnaB or MCM complex) precedes the DNA synthetic machinery and unwinds the duplex parental DNA in cooperation with the SSB or RPA. On the leading strand, replication occurs continuously in a 5 to 3 direction, whereas on the lagging strand, DNA replication occurs discontinuously by synthesis and joining of short Okazaki fragments. In prokaryotes, the leading strand replication apparatus consists of a DNA polymerase (pol III core), a sliding clamp (beta), and a clamp loader (gamma delta complex). The DNA primase (DnaG) is needed to form RNA primers. Normally, during replication of the lagging-strand DNA template, an RNA primer is removed either by an RNase H or by the 5 to 3 exonuclease activity of DNA pol I, and the DNA ligase joins the Okazaki fragments. In eukaryotes, three DNA polymerases (alpha, delta, and epsilon) have been identified. DNA primase forms a permanent complex with DNA polymerase alpha. PCNA and RFC function as a clamp and a clamp loader. FEN 1 and RNase H1 remove the RNA from the Okazaki fragments and DNA ligase I joins the DNA.

## Genes
- polC_1 (ING2E5A_0234): DNA polymerase III PolC-type [K02342; EC 2.7.7.7]
- polC_3 (ING2E5A_1230): DNA polymerase III PolC-type [K02342; EC 2.7.7.7]
- dnaE (ING2E5A_0035): DNA polymerase III subunit alpha [K02337; EC 2.7.7.7]
- dnaX (ING2E5A_0396): DNA polymerase III subunit gamma/tau [K02343; EC 2.7.7.7]
- holB (ING2E5A_1326): DNA polymerase III subunit delta' [K02341; EC 2.7.7.7]
- ING2E5A_1712: DNA polymerase III, delta subunit [K02340; EC 2.7.7.7]
- dnaN (ING2E5A_1229): DNA polymerase III subunit beta [K02338; EC 2.7.7.7]
- dnaC1 (ING2E5A_1779): Replicative DNA helicase [K02314; EC 5.6.2.3]
- dnaC3 (ING2E5A_2139): Replicative DNA helicase [K02314; EC 5.6.2.3]
- dnaG (ING2E5A_0308): DNA primase [K02316; EC 2.7.7.101]
- ssb (ING2E5A_3041): Single-stranded DNA-binding protein [K03111]
- rnhA (ING2E5A_2508): Ribonuclease H [K03469; EC 3.1.26.4]
- rnhB (ING2E5A_0003): Ribonuclease HII [K03470; EC 3.1.26.4]
- polA (ING2E5A_0260): DNA polymerase I [K02335; EC 2.7.7.7]
- ligA (ING2E5A_0649): DNA ligase [K01972; EC 6.5.1.2]
- upf1 (ING2E5A_1379): Regulator of nonsense transcripts 1 [K10742; EC 5.6.2.3, 3.1.-.-]
